Pathway: Fatty acid elongation - Platalea leucorodia (Eurasian spoonbill)
KEGG pathway plec00062
Organism: Platalea leucorodia (Eurasian spoonbill) (Eukaryotes > Animals > Birds > Pelecaniformes)
The steps and any description are KEGG's general ones. This genome's genes are matched to them by orthology.
Only part of this genome's gene assignments is listed here.
Class: Metabolism > Lipid metabolism

## Fatty acid elongation in mitochondria (module M00085, partly present)
1) Acyl-CoA + Acetyl-CoA => 3-Oxoacyl-CoA. Acyl-CoA + Acetyl-CoA <=> CoA + 3-Oxoacyl-CoA (R00391, EC 2.3.1.16). Catalysed by acetyl-CoA acyltransferase 2: LOC309601831 (309601831), LOC309602240 (309602240).
2) 3-Oxoacyl-CoA <=> (3S)-3-Hydroxyacyl-CoA. Reaction R01778.
3) (3S)-3-Hydroxyacyl-CoA <=> trans-2,3-Dehydroacyl-CoA. Reaction R02685.
4) trans-2,3-Dehydroacyl-CoA => Acyl-CoA. Acyl-CoA + NADP+ <=> trans-2,3-Dehydroacyl-CoA + NADPH + H+ (R07162, EC 1.3.1.38). Catalysed by mitochondrial enoyl-[acyl-carrier protein] reductase / trans-2-enoyl-CoA reductase: MECR (309598656).
5) From the substrate of step 1: Butanoyl-CoA + Acetyl-CoA => 3-Oxohexanoyl-CoA. Acetyl-CoA + Butanoyl-CoA <=> CoA + 3-Oxohexanoyl-CoA (R01177, EC 2.3.1.16). Catalysed by acetyl-CoA acyltransferase 2: LOC309601831, LOC309602240.
6) 3-Oxohexanoyl-CoA <=> (S)-Hydroxyhexanoyl-CoA. Reaction R04748.
7) (S)-Hydroxyhexanoyl-CoA <=> trans-Hex-2-enoyl-CoA. Reaction R04749.
8) trans-Hex-2-enoyl-CoA => Hexanoyl-CoA. trans-Hex-2-enoyl-CoA + NADPH + H+ <=> Hexanoyl-CoA + NADP+ (R06985, EC 1.3.1.38). Catalysed by mitochondrial enoyl-[acyl-carrier protein] reductase / trans-2-enoyl-CoA reductase: MECR.
9) Hexanoyl-CoA + Acetyl-CoA => 3-Oxooctanoyl-CoA. Hexanoyl-CoA + Acetyl-CoA <=> CoA + 3-Oxooctanoyl-CoA (R04747, EC 2.3.1.16). Catalysed by acetyl-CoA acyltransferase 2: LOC309601831, LOC309602240.
10) 3-Oxooctanoyl-CoA <=> (S)-3-Hydroxyoctanoyl-CoA. Reaction R04745.
11) (S)-3-Hydroxyoctanoyl-CoA <=> trans-Oct-2-enoyl-CoA. Reaction R04746.
12) trans-Oct-2-enoyl-CoA => Octanoyl-CoA. Octanoyl-CoA + NADP+ <=> trans-Oct-2-enoyl-CoA + NADPH + H+ (R03776, EC 1.3.1.38). Catalysed by mitochondrial enoyl-[acyl-carrier protein] reductase / trans-2-enoyl-CoA reductase: MECR.
13) Octanoyl-CoA + Acetyl-CoA => 3-Oxodecanoyl-CoA. Octanoyl-CoA + Acetyl-CoA <=> CoA + 3-Oxodecanoyl-CoA (R03778, EC 2.3.1.16). Catalysed by acetyl-CoA acyltransferase 2: LOC309601831, LOC309602240.
14) 3-Oxodecanoyl-CoA <=> (S)-Hydroxydecanoyl-CoA. Reaction R04743.
15) (S)-Hydroxydecanoyl-CoA <=> trans-Dec-2-enoyl-CoA. Reaction R04744.
16) trans-Dec-2-enoyl-CoA => Decanoyl-CoA. Decanoyl-CoA + NADP+ <=> trans-Dec-2-enoyl-CoA + NADPH + H+ (R04753, EC 1.3.1.38). Catalysed by mitochondrial enoyl-[acyl-carrier protein] reductase / trans-2-enoyl-CoA reductase: MECR.
17) Decanoyl-CoA + Acetyl-CoA => 3-Oxododecanoyl-CoA. Decanoyl-CoA + Acetyl-CoA <=> CoA + 3-Oxododecanoyl-CoA (R04742, EC 2.3.1.16). Catalysed by acetyl-CoA acyltransferase 2: LOC309601831, LOC309602240.
18) 3-Oxododecanoyl-CoA <=> (S)-3-Hydroxydodecanoyl-CoA. Reaction R04741.
19) (S)-3-Hydroxydodecanoyl-CoA <=> 2-trans-Dodecenoyl-CoA. Reaction R04170.
20) 2-trans-Dodecenoyl-CoA => Lauroyl-CoA. Lauroyl-CoA + NADP+ <=> 2-trans-Dodecenoyl-CoA + NADPH + H+ (R03856, EC 1.3.1.38). Catalysed by mitochondrial enoyl-[acyl-carrier protein] reductase / trans-2-enoyl-CoA reductase: MECR.
21) Lauroyl-CoA + Acetyl-CoA => 3-Oxotetradecanoyl-CoA. Lauroyl-CoA + Acetyl-CoA <=> CoA + 3-Oxotetradecanoyl-CoA (R03858, EC 2.3.1.16). Catalysed by acetyl-CoA acyltransferase 2: LOC309601831, LOC309602240.
22) 3-Oxotetradecanoyl-CoA <=> (S)-3-Hydroxytetradecanoyl-CoA. Reaction R04739.
23) (S)-3-Hydroxytetradecanoyl-CoA <=> trans-Tetradec-2-enoyl-CoA. Reaction R04740.
24) trans-Tetradec-2-enoyl-CoA => Tetradecanoyl-CoA. Tetradecanoyl-CoA + NADP+ <=> trans-Tetradec-2-enoyl-CoA + NADPH + H+ (R03989, EC 1.3.1.38). Catalysed by mitochondrial enoyl-[acyl-carrier protein] reductase / trans-2-enoyl-CoA reductase: MECR.
25) Tetradecanoyl-CoA + Acetyl-CoA => 3-Oxopalmitoyl-CoA. Tetradecanoyl-CoA + Acetyl-CoA <=> CoA + 3-Oxopalmitoyl-CoA (R03991, EC 2.3.1.16). Catalysed by acetyl-CoA acyltransferase 2: LOC309601831, LOC309602240.
26) 3-Oxopalmitoyl-CoA <=> (S)-3-Hydroxyhexadecanoyl-CoA. Reaction R04737.
27) (S)-3-Hydroxyhexadecanoyl-CoA <=> trans-Hexadec-2-enoyl-CoA. Reaction R04738.
28) trans-Hexadec-2-enoyl-CoA => Palmitoyl-CoA. Palmitoyl-CoA + NADP+ <=> trans-Hexadec-2-enoyl-CoA + NADPH + H+ (R01278, EC 1.3.1.38). Catalysed by mitochondrial enoyl-[acyl-carrier protein] reductase / trans-2-enoyl-CoA reductase: MECR.

## Further reactions
  Palmitoyl-CoA => Hexadecanoic acid. Palmitoyl-CoA + H2O <=> CoA + Hexadecanoic acid (R01274, EC 3.1.2.2, 3.1.2.22). Catalysed by palmitoyl-protein thioesterase: PPT1 (309598702); acyl-coenzyme A thioesterase 7: ACOT7 (309598481).
  Long-chain acyl-CoA => Long-chain fatty acid. Long-chain acyl-CoA + H2O <=> Long-chain fatty acid + CoA (R09450, EC 3.1.2.2). Catalysed by acyl-coenzyme A thioesterase THEM4: LOC309600741 (309600741); acyl-coenzyme A thioesterase 7: ACOT7.
